CTP biosynthesis via salvage pathway in Halobacillus karajensis

Class: Pyrimidine metabolism. Proteins placed by automatic annotation (unreviewed entries).

Sub-pathway: CTP from cytidine
Step 1 of 3: uridine/cytidine kinase (EC 2.7.1.48). Genes: udk (BN983_02714, A0A024P5T9)
  cytidine + ATP = CMP + ADP + H(+) [RHEA:24674]
  uridine + ATP = UMP + ADP + H(+) [RHEA:16825]
